Oxidative Phosphorylation in Aquisalimonas asiatica CGMCC 1 6291
Subsystem of EMBL GEMs Aquisalimonas asiatica CGMCC 1 6291, a genome-scale metabolic model of Aquisalimonas asiatica CGMCC 1 6291. It holds 22 reactions and 44 genes.
The model file names no subsystems; reactions are grouped by the subsystem or pathway that their identifiers have in BiGG, VMH, KEGG or MetaCyc, so a group may be only a fragment of its pathway.

1. ATP synthase (four protons for one ATP) (periplasm), EC 3.6.3.14
   ADP [cytosol] + Phosphate [cytosol] + 4 H+ [periplasm] → ATP [cytosol] + 3 H+ [cytosol] + H2O [cytosol]
   Genes: WP_091644747.1 and WP_091644749.1 and WP_091644751.1 and WP_091644752.1 and WP_091644754.1 and WP_091644755.1 and WP_091644757.1 and WP_091644758.1

2. Cytochrome oxidase bd (ubiquinol-8: 2 protons) (periplasm)
   2 H+ [cytosol] + 0.5 O2 [cytosol] + Ubiquinol-8 [cytosol] → H2O [cytosol] + Ubiquinone-8 [cytosol] + 2 H+ [periplasm]
   Genes: WP_091639443.1 and WP_091639444.1

3. Glycerol-3-phosphate dehydrogenase (ubiquinone-8)
   Glycerol 3-phosphate + Ubiquinone-8 → Dihydroxyacetone phosphate + Ubiquinol-8  (cytosol)
   Genes: WP_091646280.1

4. Glucose dehydrogenase (ubiquinone-8 as acceptor) (periplasm)
   Ubiquinone-8 [cytosol] + D-Glucose [periplasm] + H2O [periplasm] → Ubiquinol-8 [cytosol] + D-Gluconate [periplasm] + H+ [periplasm]
   Genes: WP_091641200.1

5. L-Lactate dehydrogenase (ubiquinone), EC 1.1.2.3
   L-Lactate + Ubiquinone-8 → Pyruvate + Ubiquinol-8  (cytosol)
   Genes: WP_091640306.1 or (WP_091639495.1 and WP_091639497.1 and WP_091639499.1)

6. NADH dehydrogenase (ubiquinone-8 )
   H+ + NADH + Ubiquinone-8 → NAD+ + Ubiquinol-8  (cytosol)
   Genes: WP_091645690.1

7. NADPH Quinone Reductase (Ubiquinone-8)
   H+ + NADPH + Ubiquinone-8 → NADP+ + Ubiquinol-8  (cytosol)
   Genes: WP_091644868.1

8. NAD transhydrogenase, EC 1.6.1.3
   NAD+ + NADPH → NADH + NADP+  (cytosol)
   Genes: WP_091643172.1 and WP_091643174.1 and WP_091643176.1

9. Nitrate reductase (Ubiquinol-8)
   2 H+ [cytosol] + Nitrate [cytosol] + Ubiquinol-8 [cytosol] → H2O [cytosol] + Nitrite [cytosol] + Ubiquinone-8 [cytosol] + 2 H+ [extracellular space]
   Genes: WP_091639114.1 and WP_091639116.1 and WP_091639117.1 and WP_091639119.1

10. Nitrite Reductase (NADH), EC 1.7.1.4
   5 H+ + 3 NADH + Nitrite → 2 H2O + 3 NAD+ + Ammonium  (cytosol)
   Genes: WP_091643462.1 and WP_091643465.1

11. Nitrate reductase (Ubiquinol-8) (periplasm)
   2 H+ [cytosol] + Nitrate [cytosol] + Ubiquinol-8 [cytosol] → H2O [cytosol] + Nitrite [cytosol] + Ubiquinone-8 [cytosol] + 2 H+ [periplasm]
   Genes: WP_091639114.1 and WP_091639116.1 and WP_091639117.1 and WP_091639119.1

12. QRr
   H+ + NADPH + Ubiquinone → NADP+ + Ubiquinol  (cytosol)
   Genes: WP_091645598.1

13. Thioredoxin reductase (NADPH), EC 1.8.1.9
   H+ + NADPH + Oxidized thioredoxin → NADP+ + Reduced thioredoxin  (cytosol)
   Genes: WP_091642195.1 or WP_091645996.1 or (WP_091638968.1 and WP_091645996.1) or (WP_091642195.1 and WP_091645996.1) or (WP_091645996.1 and WP_091646225.1)

14. CYO1b
   0.5 O2 + 2 Ferrocytochrome c C42H53FeN8O6S2 → H2O + 2 Ferricytochrome c  (cytosol)
   Genes: (WP_091639127.1 and WP_091639129.1 and WP_091639131.1 and WP_091639133.1) or (WP_091643640.1 and WP_091643643.1 and WP_091643646.1 and WP_091643648.1)

15. CYO1 KT
   2 H+ [cytosol] + Ubiquinol-8 [cytosol] + 2 Ferricytochrome c [cytosol] → Ubiquinone-8 [cytosol] + 2 H+ [periplasm] + 2 Ferrocytochrome c C42H53FeN8O6S2 [cytosol]
   Genes: WP_091641630.1 and WP_091641633.1 and WP_091641636.1

16. Dimethyl sulfoxide reductase (Demethylmenaquinol 8)
   2-Demethylmenaquinol 8 [cytosol] + Dimethyl sulfoxide [extracellular space] → 2-Demethylmenaquinone 8 [cytosol] + Dimethyl sulfide [extracellular space] + H2O [extracellular space]

17. NADH dehydrogenase (demethylmenaquinone-8 & 0 protons)
   2-Demethylmenaquinone 8 + H+ + NADH → 2-Demethylmenaquinol 8 + NAD+  (cytosol)
   Genes: WP_091645690.1

18. L-Lactate dehydrogenase (menaquinone), EC 1.1.2.3
   L-Lactate + Menaquinone 8 → Menaquinol 8 + Pyruvate  (cytosol)
   Genes: WP_091640306.1 or (WP_091639495.1 and WP_091639497.1 and WP_091639499.1)

19. Nitrate reductase (Menaquinol-8)
   2 H+ [cytosol] + Menaquinol 8 [cytosol] + Nitrate [cytosol] → H2O [cytosol] + Menaquinone 8 [cytosol] + Nitrite [cytosol] + 2 H+ [extracellular space]
   Genes: WP_091639114.1 and WP_091639116.1 and WP_091639117.1 and WP_091639119.1

20. NADH dehydrogenase (menaquinone-8 & 0 protons)
   H+ + Menaquinone 8 + NADH → Menaquinol 8 + NAD+  (cytosol)
   Genes: WP_091639424.1 or WP_091645690.1

21. Nitrate reductase (Menaquinol-8) (periplasm)
   2 H+ [cytosol] + Menaquinol 8 [cytosol] + Nitrate [cytosol] → H2O [cytosol] + Menaquinone 8 [cytosol] + Nitrite [cytosol] + 2 H+ [periplasm]
   Genes: WP_091639114.1 and WP_091639116.1 and WP_091639117.1 and WP_091639119.1

22. NADPH Quinone Reductase (Menaquinone-8)
   H+ + Menaquinone 8 + NADPH → Menaquinol 8 + NADP+  (cytosol)
   Genes: WP_091639424.1

Genes: WP_091644747.1, WP_091644749.1, WP_091644751.1, WP_091644752.1, WP_091644754.1, WP_091644755.1, WP_091644757.1, WP_091644758.1, WP_091639127.1, WP_091639129.1, WP_091639131.1, WP_091639133.1, WP_091643640.1, WP_091643643.1, WP_091643646.1, WP_091643648.1, WP_091641630.1, WP_091641633.1, WP_091641636.1, WP_091639443.1, WP_091639444.1, WP_091646280.1, WP_091641200.1, WP_091640306.1, WP_091639495.1, WP_091639497.1, WP_091639499.1, WP_091639424.1, WP_091645690.1, WP_091644868.1, WP_091643172.1, WP_091643174.1, WP_091643176.1, WP_091639114.1, WP_091639116.1, WP_091639117.1, WP_091639119.1, WP_091643462.1, WP_091643465.1, WP_091645598.1, WP_091642195.1, WP_091645996.1, WP_091638968.1, WP_091646225.1